TLK2
Organism: Homo sapiens

Predicted complexes listed under this subunit:
- TLK2, EID3 [hu.MAP]
- TLK2, TLK1 [hu.MAP2]
- SPATA1, TLK2 [hu.MAP3]
- SPATA1, TLK2, TLK1 [hu.MAP3]
- SPATA1, TLK2, TLK1, CIZ1 [hu.MAP3]
- EML3, FAM117B, TLK2, GLCCI1, SECISBP2L [hu.MAP3]
- HMMR, EML3, FAM117B, TLK2, GLCCI1, SECISBP2L, SACK1D [hu.MAP3]
- HMMR, KANK1, FAM117B, TLK2, GLCCI1, SECISBP2L, SACK1D [hu.MAP3]